MapMan bin: RNA processing > RNA surveillance > exosome complex > EXO9 core complex > component CSL4
Species: Arabidopsis thaliana
Database: MapMan bin assignment (PLAZA 5.0)
Identifier: 16.4.1.1.8
Parent bin: RNA processing > RNA surveillance > exosome complex > EXO9 core complex

Genes assigned to this bin (1):
- AT5G38890 (Nucleic acid-binding, OB-fold-like protein)
